Organism: Saccharum spontaneum
Source: MapMan bin assignment (PLAZA 5.0)

Genes assigned to this bin (2):
- Sspon.06G0000130-2C
- Sspon.06G0000140-1A

MapMan bin: RNA biosynthesis > RNA polymerase II-dependent transcription > transcription co-activation > MEDIATOR complex > tail module > component MED15
Identifier: 15.3.4.4.3.5
Parent bin: RNA biosynthesis > RNA polymerase II-dependent transcription > transcription co-activation > MEDIATOR complex > tail module
